# Folate biosynthesis - Syntrophomonas wolfei
KEGG pathway swo00790
Organism: Syntrophomonas wolfei (Prokaryotes > Bacteria > Clostridia > Syntrophomonas)
The steps and any description are KEGG's general ones. This genome's genes are matched to them by orthology.
Class: Metabolism > Metabolism of cofactors and vitamins

## Tetrahydrofolate biosynthesis, GTP => THF (module M00126, partly present)
Step 1: GTP => Formamidopyrimidine nucleoside triphosphate. GTP + H2O <=> Formamidopyrimidine nucleoside triphosphate (R00428, EC 3.5.4.16). Catalysed by GTP cyclohydrolase IA: Swol_1408.
Step 2: Formamidopyrimidine nucleoside triphosphate => 2,5-Diaminopyrimidine nucleoside triphosphate. Formamidopyrimidine nucleoside triphosphate + H2O <=> 2,5-Diaminopyrimidine nucleoside triphosphate + Formate (R05046, EC 3.5.4.16). Catalysed by GTP cyclohydrolase IA: Swol_1408.
Step 3: 2,5-Diaminopyrimidine nucleoside triphosphate <=> 2,5-Diamino-6-(5'-triphosphoryl-3',4'-trihydroxy-2'-oxopentyl)-amino-4-oxopyrimidine (R05048, EC 3.5.4.16). Catalysed by GTP cyclohydrolase IA: Swol_1408.
Step 4: 2,5-Diamino-6-(5'-triphosphoryl-3',4'-trihydroxy-2'-oxopentyl)-amino-4-oxopyrimidine => 7,8-Dihydroneopterin 3'-triphosphate. 7,8-Dihydroneopterin 3'-triphosphate + H2O <=> 2,5-Diamino-6-(5'-triphosphoryl-3',4'-trihydroxy-2'-oxopentyl)-amino-4-oxopyrimidine (R04639, EC 3.5.4.16). Catalysed by GTP cyclohydrolase IA: Swol_1408.
Step 5: 7,8-Dihydroneopterin 3'-triphosphate => Dihydroneopterin phosphate. Reaction R04638. No gene is listed for this step.
Step 6: Dihydroneopterin phosphate => 7,8-Dihydroneopterin. Reaction R04621. No gene is listed for this step.
Step 7: 7,8-Dihydroneopterin => 6-(Hydroxymethyl)-7,8-dihydropterin. 7,8-Dihydroneopterin <=> Glycolaldehyde + 6-(Hydroxymethyl)-7,8-dihydropterin (R03504, EC 4.1.2.25). Catalysed by 7,8-dihydroneopterin aldolase/epimerase/oxygenase: dihydroneopterin aldolase (Swol_0098).
Step 8: 6-(Hydroxymethyl)-7,8-dihydropterin => 6-Hydroxymethyl-7,8-dihydropterin diphosphate. ATP + 6-(Hydroxymethyl)-7,8-dihydropterin <=> AMP + 6-Hydroxymethyl-7,8-dihydropterin diphosphate (R03503, EC 2.7.6.3). Catalysed by 2-amino-4-hydroxy-6-hydroxymethyldihydropteridine diphosphokinase: Swol_0099.
Step 9: From the product of step 7: 6-(Hydroxymethyl)-7,8-dihydropterin => Dihydropteroate. 6-(Hydroxymethyl)-7,8-dihydropterin + 4-Aminobenzoate <=> Dihydropteroate + H2O (R03066, EC 2.5.1.15). Catalysed by dihydropteroate synthase: Swol_0097.
Step 10: From the product of step 8: 6-Hydroxymethyl-7,8-dihydropterin diphosphate => Dihydropteroate. 6-Hydroxymethyl-7,8-dihydropterin diphosphate + 4-Aminobenzoate <=> Diphosphate + Dihydropteroate (R03067, EC 2.5.1.15). Catalysed by dihydropteroate synthase: Swol_0097.
Step 11: Dihydropteroate => Dihydrofolate. ATP + Dihydropteroate + L-Glutamate <=> ADP + Orthophosphate + Dihydrofolate (R02237, EC 6.3.2.12, 6.3.2.17). Catalysed by dihydrofolate synthase / folylpolyglutamate synthase: Swol_1648.
Step 12: Dihydrofolate <=> Tetrahydrofolate. Reaction R00936 or R00939. No gene is listed for this step.

## Molybdenum cofactor biosynthesis, GTP => molybdenum cofactor (module M00880, partly present)
Step 1: GTP => (8S)-3',8-Cyclo-7,8-dihydroguanosine 5'-triphosphate. GTP + S-Adenosyl-L-methionine + Reduced acceptor <=> (8S)-3',8-Cyclo-7,8-dihydroguanosine 5'-triphosphate + 5'-Deoxyadenosine + L-Methionine + Acceptor (R09394, EC 4.1.99.22). Catalysed by GTP 3',8-cyclase: Swol_1860.
Step 2: (8S)-3',8-Cyclo-7,8-dihydroguanosine 5'-triphosphate => Precursor Z. (8S)-3',8-Cyclo-7,8-dihydroguanosine 5'-triphosphate + H2O <=> Precursor Z + Diphosphate (R11372, EC 4.6.1.17). Catalysed by cyclic pyranopterin monophosphate synthase: Swol_1859.
Step 3: Precursor Z => Molybdopterin. Reaction R09395. No gene is listed for this step.
Step 4: Molybdopterin => Adenylated molybdopterin. ATP + Molybdopterin <=> Diphosphate + Adenylated molybdopterin (R09726, EC 2.7.7.75). Catalysed by molybdopterin adenylyltransferase: Swol_1857.
Step 5: Adenylated molybdopterin => Molybdoenzyme molybdenum cofactor. Adenylated molybdopterin + Molybdate <=> Molybdoenzyme molybdenum cofactor + AMP + H2O (R09735, EC 2.10.1.1). Catalysed by molybdopterin molybdotransferase: Swol_0801, Swol_0802, Swol_1026, Swol_1693, Swol_1827.

## Further reactions
* GTP => 2,5-Diamino-6-(5-phospho-D-ribosylamino)pyrimidin-4(3H)-one. GTP + 4 H2O <=> Formate + 2,5-Diamino-6-(5-phospho-D-ribosylamino)pyrimidin-4(3H)-one + 2 Orthophosphate (R00425, EC 3.5.4.25). Catalysed by 3,4-dihydroxy 2-butanone 4-phosphate synthase / GTP cyclohydrolase II: Swol_1220.
* 7,8-Dihydroneopterin => 7,8-Dihydroxanthopterin. 7,8-Dihydroneopterin + Oxygen <=> 7,8-Dihydroxanthopterin + Formate + Glycolaldehyde (R11037, EC 1.13.11.81). Catalysed by 7,8-dihydroneopterin aldolase/epimerase/oxygenase: dihydroneopterin aldolase.
* 7,8-Dihydroneopterin <=> 7,8-Dihydromonapterin (R11073, EC 5.1.99.8). Catalysed by 7,8-dihydroneopterin aldolase/epimerase/oxygenase: dihydroneopterin aldolase.
* 4-(beta-D-Ribofuranosyl)aniline 5'-phosphate + 6-Hydroxymethyl-7,8-dihydropterin diphosphate => N-[(7,8-Dihydropterin-6-yl)methyl]-4-(beta-D-ribofuranosyl)aniline 5'-phosphate. 6-Hydroxymethyl-7,8-dihydropterin diphosphate + 4-(beta-D-Ribofuranosyl)aniline 5'-phosphate <=> N-[(7,8-Dihydropterin-6-yl)methyl]-4-(beta-D-ribofuranosyl)aniline 5'-phosphate + Diphosphate (R10339, EC 2.5.1.105). Catalysed by 7,8-dihydropterin-6-yl-methyl-4-(beta-D-ribofuranosyl)aminobenzene 5'-phosphate synthase: Swol_0924.
* Tetrahydrofolate <=> THF-L-glutamate. ATP + Tetrahydrofolate + L-Glutamate <=> ADP + Orthophosphate + THF-L-glutamate (R00942, EC 6.3.2.17). Catalysed by dihydrofolate synthase / folylpolyglutamate synthase: Swol_1648.
* THF-polyglutamate <=> THF-polyglutamate. ATP + THF-polyglutamate(n) + L-Glutamate <=> ADP + Orthophosphate + THF-polyglutamate(n+1) (R04241, EC 6.3.2.17). Catalysed by dihydrofolate synthase / folylpolyglutamate synthase: Swol_1648.

## Compounds on the reference map, across all species
GTP; Tetrahydrofolate; 5-Phospho-alpha-D-ribose 1-diphosphate; 4-Hydroxybenzoate; Chorismate; Glycolaldehyde; Dihydrobiopterin; Tetrahydrobiopterin; Dihydrofolate; Folate; 4-Aminobenzoate; Sepiapterin; Dihydropteroate; 5,6,7,8-Tetrahydromethanopterin; 6-(Hydroxymethyl)-7,8-dihydropterin; 2,5-Diamino-6-(5-phospho-D-ribosylamino)pyrimidin-4(3H)-one; Pyrimidodiazepine; 7,8-Dihydrobiopterin; THF-polyglutamate; 6-Pyruvoyltetrahydropterin; 6-Lactoyl-5,6,7,8-tetrahydropterin; 6-Hydroxymethyl-7,8-dihydropterin diphosphate; 7,8-Dihydroneopterin; 7,8-Dihydroneopterin 3'-triphosphate; Formamidopyrimidine nucleoside triphosphate; 2,5-Diaminopyrimidine nucleoside triphosphate; Molybdopterin; Dihydroneopterin phosphate; Neopterin; 7,8-Dihydromethanopterin; 2,5-Diamino-6-(5'-triphosphoryl-3',4'-trihydroxy-2'-oxopentyl)-amino-4-oxopyrimidine; Biopterin; THF-L-glutamate; 4-Amino-4-deoxychorismate; 4a-Hydroxytetrahydrobiopterin; 7-Cyano-7-carbaguanine; 7-Aminomethyl-7-carbaguanine; Molybdoenzyme molybdenum cofactor; Precursor Z; Tetrahydrosarcinapterin; Adenylated molybdopterin; Guanylyl molybdenum cofactor; 6-Carboxy-5,6,7,8-tetrahydropterin; 7-Carboxy-7-carbaguanine; L-threo-Tetrahydrobiopterin; 4-(beta-D-Ribofuranosyl)aniline 5'-phosphate; N-[(7,8-Dihydropterin-6-yl)methyl]-4-(beta-D-ribofuranosyl)aniline 5'-phosphate; 7,8-Dihydroneopterin 2'-phosphate; 7,8-Dihydroneopterin 2',3'-cyclic phosphate; 5,6,7,8-Tetrahydromonapterin; 7,8-Dihydromonapterin; 7,8-Dihydroxanthopterin; 7,8-Dihydromonapterin 3'-triphosphate; 4-(beta-D-Ribofuranosyl)phenol 5'-phosphate; (8S)-3',8-Cyclo-7,8-dihydroguanosine 5'-triphosphate; Cytidylyl molybdenum cofactor; Thio-molybdenum cofactor; 6-(1'-Hydroxy-2'-oxopropyl)-tetrahydropterin

## Related pathways
* Purine metabolism; Benzoate degradation; Phenylalanine, tyrosine and tryptophan biosynthesis; One carbon pool by folate; Methane metabolism
